One subsystem of AGORA2 Bacteroides nordii ERR2221135, a genome-scale metabolic model of Bacteroides nordii ERR2221135, version 2.01: 13 reactions and 8 genes.

1. Erythrose 4-phosphate dehydrogenase, EC 1.2.1.72
   D-Erythrose 4-phosphate + H2O + NAD+ ⇌ 4-Phospho-D-erythronate + 2 H+ + NADH  (cytosol)
   Genes: ERR2221135.contigs.RAST.CDS.3198

2. Erythronate 4-phosphate (4per) dehydrogenase, EC 1.1.1.290
   4-Phospho-D-erythronate + NAD+ ⇌ H+ + NADH + 2-Oxo-3-hydroxy-4-phosphobutanoate  (cytosol)
   Genes: ERR2221135.contigs.RAST.CDS.449

3. O-Phospho-4-hydroxy-L-threonine:2-oxoglutarate aminotransferase, EC 2.6.1.52
   L-glutamate + 2-Oxo-3-hydroxy-4-phosphobutanoate ⇌ 2-Oxoglutarate + O-Phospho-4-hydroxy-L-threonine  (cytosol)
   Genes: ERR2221135.contigs.RAST.CDS.4397

4. 4-Hydroxy-L-threonine synthase, EC 4.2.3.1
   H2O + O-Phospho-4-hydroxy-L-threonine → 4-Hydroxy-L-threonine + phosphate  (cytosol)
   Genes: ERR2221135.contigs.RAST.CDS.2761

5. NAD-dependent threonine 4-phosphate dehydrogenase, EC 1.1.1.262
   NAD+ + O-Phospho-4-hydroxy-L-threonine ⇌ 2-Amino-3-oxo-4-phosphonooxybutyrate + H+ + NADH  (cytosol)
   Genes: ERR2221135.contigs.RAST.CDS.1137

6. pyridoxine 5-phosphate synthase, EC 2.6.99.2
   3-Amino-2-oxopropyl phosphate + 1-deoxy-D-xylulose 5-phosphate → 2 H2O + H+ + Pyridoxine 5-phosphate + phosphate  (cytosol)
   Genes: ERR2221135.contigs.RAST.CDS.2202

7. Pyridoxine 5-Phosphate Oxidase, EC 1.4.3.5
   O2 + Pyridoxine 5-phosphate → Hydrogen peroxide + Pyridoxal 5-phosphate  (cytosol)
   Genes: ERR2221135.contigs.RAST.CDS.3865

8. pyridoxine 5-phosphate oxidase (anaerboic, EC 1.4.3.5
   NAD+ + Pyridoxine 5-phosphate → H+ + NADH + Pyridoxal 5-phosphate  (cytosol)

9. Pyridoxine biosynthesis glutamine amidotransferase, EC 2.4.2.-
   Glyceraldehyde 3-phosphate + L-glutamine + D-ribulose 5-phosphate(2-) → L-glutamate + 3 H2O + H+ + phosphate + Pyridoxal 5-phosphate  (cytosol)

10. Pyridoxamine Kinase, EC 2.7.1.35
   ATP + Pyridoxamine → ADP + H+ + Pyridoxamine 5-phosphate  (cytosol)
   Genes: ERR2221135.contigs.RAST.CDS.3639

11. Pyridoxamine 5-Phosphate Oxidase, EC 1.4.3.5
   H2O + O2 + Pyridoxamine 5-phosphate → Hydrogen peroxide + Ammonium + Pyridoxal 5-phosphate  (cytosol)
   Genes: ERR2221135.contigs.RAST.CDS.3865

12. Pyridoxal Kinase, EC 2.7.1.35
   ATP + Pyridoxal → ADP + H+ + Pyridoxal 5-phosphate  (cytosol)
   Genes: ERR2221135.contigs.RAST.CDS.3639

13. Pyridoxine Kinase, EC 2.7.1.35
   ATP + Pyridoxine → ADP + H+ + Pyridoxine 5-phosphate  (cytosol)
   Genes: ERR2221135.contigs.RAST.CDS.3639

Genes: ERR2221135.contigs.RAST.CDS.2761, ERR2221135.contigs.RAST.CDS.3198, ERR2221135.contigs.RAST.CDS.4397, ERR2221135.contigs.RAST.CDS.3865, ERR2221135.contigs.RAST.CDS.2202, ERR2221135.contigs.RAST.CDS.449, ERR2221135.contigs.RAST.CDS.1137, ERR2221135.contigs.RAST.CDS.3639

Subsystem: Vitamin B6 metabolism